Alpha-ribazole biosynthesis in Azospirillum lipoferum

Class: Nucleoside biosynthesis. Proteins placed by automatic annotation (unreviewed entries).

Sub-pathway: alpha-ribazole from 5,6-dimethylbenzimidazole
Step 1 of 2: nicotinate-nucleotide--dimethylbenzimidazole phosphoribosyltransferase (EC 2.4.2.21). Genes: cobT (FZ942_30675, A0A5A9GDH7)
  5,6-dimethylbenzimidazole + nicotinate beta-D-ribonucleotide = alpha-ribazole 5'-phosphate + nicotinate + H(+) [RHEA:11196]
